Organism: Streptobacillus moniliformis DSM 12112, genome GCF_000024565.1 (Fusobacteriota); 2 of 46 orthologous groups of one pathway present.

- Cas1, CRISPR-Cas system-associated integrase Cas1 (COG1518): SMON_RS05385 (WP_012859072.1, 308 aa)
- Cas9, CRISPR-Cas system type-II protein Cas9 (COG3513): SMON_RS05390 (WP_012859073.1, 1259 aa)
Not found in this genome: Cas3 (COG1203), Csm5 (COG1332), Cmr4 (COG1336), Csm3 (COG1337), Cas2 (COG1343), Cas10 (COG1353), Cmr1 (COG1367), Csm2 (COG1421), Cas4 (COG1468), Csx1 (COG1517), Csm4 (COG1567), Cas6 (COG1583), Cmr6 (COG1604), Cas5 (COG1688), Cmr3 (COG1769), Cas7 (COG1857), Cas3 (COG2254), Cmr5 (COG3337), Csa3 (COG3415), Cas7 (COG3649), Csm6 (COG4006), Cas4 (COG4343), Cas6a (COG5551), Cas10d (COG5930), Cas12a (COG5931), Cas3f (COG5932), Cas5f (COG5933), Cas6e (COG5934), Cas6f (COG5935), Cas7f (COG5936), Cas8a4 (COG5937), Cas8b1 (COG5938), Cas8b2 (COG5939), Cas8b3 (COG5940), Cas8c (COG5941), Cas8e (COG5942), Cas8f (COG5943), Cas8g1 (COG5944), Csb1gr7 (COG5945), Csb5gr5 (COG5946), Csc1gr5 (COG5947), Csc2gr7 (COG5948), Cse2gr11 (COG5949), Csx10gr5 (COG5950)

Pathway or system: CRISPR-Cas system.
